Malonyl-CoA biosynthesis in Terribacillus halophilus

Class: Lipid metabolism. Proteins placed by automatic annotation (unreviewed entries).

Sub-pathway: malonyl-CoA from acetyl-CoA
Step 1 of 1: biotin carboxylase (EC 6.3.4.14). Genes: SAMN05421663_11347 (A0A1G6VM19)
  N(6)-biotinyl-L-lysyl-[protein] + hydrogencarbonate + ATP = N(6)-carboxybiotinyl-L-lysyl-[protein] + ADP + phosphate + H(+) [RHEA:13501]
Step 1 of 1: acetyl-CoA carboxytransferase (EC 2.1.3.15). Genes: accA (SAMN05421663_11045, A0A1G6UDN6), accD (SAMN05421663_11044, A0A1G6UE09)
  N(6)-carboxybiotinyl-L-lysyl-[protein] + acetyl-CoA = N(6)-biotinyl-L-lysyl-[protein] + malonyl-CoA [RHEA:54728]
